Pyrimidine salvage in Paucibacter KCTC 42545

Genome GCF_001477625.1 (Betaproteobacteria); 9 of 11 orthologous groups present.

- Cdd, Cytidine deaminase (COG0295; EC 3.5.4.5): AT984_RS10065 (WP_058719981.1, 138 aa)
- SsnA, Cytosine deaminase (COG0402; EC 3.5.4.1): AT984_RS00905 (WP_058718501.1, 446 aa), AT984_RS09370 (WP_058719872.1, 439 aa), AT984_RS13425 (WP_058720518.1, 459 aa)
- Upp, Uracil phosphoribosyltransferase (COG0035; EC 2.4.2.9): AT984_RS09335 (WP_058719865.1, 209 aa)
- PyrR, Uracil phosphoribosyltransferase (COG2065; EC 2.4.2.9): AT984_RS01845 (WP_058718651.1, 166 aa)
- Udk, Uridine kinase (COG0572; EC 2.7.1.48): AT984_RS01020 (WP_058718520.1, 213 aa)
- NrdB, Ribonucleotide reductase beta subunit (COG0208; EC 1.17.4.1): AT984_RS14330 (WP_058720674.1, 401 aa)
- NrdA, Ribonucleotide reductase alpha subunit (COG0209; EC 1.17.4.1): AT984_RS14335 (WP_082680036.1, 963 aa), AT984_RS15545 (WP_082680072.1, 993 aa)
- Tdk, Thymidine kinase (COG1435; EC 2.7.1.21): AT984_RS00115 (WP_058718375.1, 187 aa)
- URH1, Pyrimidine-specific ribonucleoside hydrolase (COG1957; EC 3.2.2.8): AT984_RS09375 (WP_058719873.1, 335 aa)
Not found in this genome: DeoA (COG0213), Udp (COG2820)
